Clusters of the STRING functional association network
Organism: Roseburia faecis

Amino acid transport: artM, yecS, artP_1, tcyC, tcyB, artP_2
Mixed, incl. Electron transport, and Carbapenem biosynthesis: CUM76531.1, rnfC, nqrB, rnfG, nqrD, rnfA, rnfB, apbE, proB, ynzC, yqgN, proA, miaB_1, CUM76691.1, CUM76703.1, ruvA, ruvB, queA, tgt
Mixed, incl. Carbapenem biosynthesis, and Holliday junction helicase complex: apbE, proB, ynzC, yqgN, proA, miaB_1, CUM76691.1, CUM76703.1, ruvA, ruvB, queA, tgt
Carbapenem biosynthesis, and Cyclo-ligase activity: proB, ynzC, yqgN, proA, miaB_1
Electron transport: rnfC, nqrB, rnfG, nqrD, rnfA, rnfB
Mixed, incl. Membrane transport protein, and tRNA-dihydrouridine synthase: CUN02625.1, recJ, truA_2, flr_3, CUN02729.1, dus_2, ydjZ
Mixed, incl. DNA topoisomerase, type IIA-like domain superfamily, and Zn_pept: CUM88195.1, CUM88205.1, CUM88233.1, CUM88261.1, greA_2, sfp, CUM88326.1, CUM88384.1, CUM88405.1, CUM88416.1, gyrA_1, parE, cdaR_1
Mixed, incl. TraX protein, and RNA polymerase binding: CUM88195.1, CUM88205.1, CUM88233.1, CUM88261.1, greA_2, sfp, CUM88326.1
DNA topoisomerase, type IIA-like domain superfamily, and Zn_pept: CUM88405.1, CUM88416.1, gyrA_1, parE, cdaR_1
Large ribosomal subunit, and Structural constituent of ribosome: rplM, rplO, rpmD, rplR, rplE, rplX, rplN, rpmC, rplP, rplV, rplB, rplW, rplC
Mixed, incl. Large ribosomal subunit, and Ribosomal protein L2, domain 2: rpmD, rplR, rplE, rplX, rplN, rpmC, rplC
Mostly uncharacterized, incl. TPR repeat, and Cell division: CUM76378.1, CUM76741.1, yhbU_1, ftsW_1, pbpA_1, CUM76788.1, CUM76800.1, CUM76813.1, CUM76824.1, CUM76835.1, CUM79011.1, CUM81724.1, CUM82275.1, CUM86575.1, CUM86590.1, CUM86606.1, CUM86618.1, CUM87289.1, CUM87361.1, CUM87459.1, CUM90070.1, CUM90081.1, CUM90561.1, dacA, CUM90592.1, CUM90604.1, CUM91188.1, CUM91225.1, CUM91251.1, CUM91265.1, CUM98012.1, ydhD, mecB, CUM98418.1, CUM98435.1, CUM98450.1, ptlH, CUM98485.1, CUM98499.1, CUM98512.1, CUM98526.1, CUM98538.1, CUM98552.1, CUM98564.1, gluP, CUM98602.1, hit, CUN02821.1, CUN04643.1, CUN06295.1, CUN08087.1, CUN12205.1, CUN14708.1, CUN16285.1, CUN17894.1, CUN19870.1, CUN20756.1
Mixed, incl. TPR repeat, and Cell division: CUM76378.1, CUM76741.1, yhbU_1, ftsW_1, pbpA_1, CUM76788.1, CUM76800.1, CUM76813.1, CUM76824.1, CUM76835.1, CUM79011.1, CUM81724.1, CUM82275.1, CUM86575.1, CUM86590.1, CUM86606.1, CUM86618.1, CUM87289.1, CUM87361.1, CUM87459.1, CUM90070.1, CUM90081.1, CUM91188.1, CUM91225.1, CUM91251.1, CUM91265.1, CUM98012.1, ydhD, mecB, CUN02821.1, CUN04643.1, CUN06295.1, CUN08087.1, CUN12205.1, CUN14708.1, CUN16285.1, CUN17894.1, CUN19870.1, CUN20756.1
Mostly uncharacterized, incl. TPR repeat, and Molecular adaptor activity: CUM76378.1, CUM79011.1, CUM82275.1, CUM86575.1, CUM86590.1, CUM86606.1, CUM86618.1, CUM87289.1, CUM87361.1, CUM87459.1, CUM90070.1, CUM90081.1, CUM91225.1, CUM91251.1, CUM91265.1, ydhD, mecB, CUN02821.1, CUN04643.1, CUN06295.1, CUN08087.1, CUN12205.1, CUN14708.1, CUN16285.1, CUN17894.1, CUN19870.1
Mixed, incl. TPR repeat, and Molecular adaptor activity: CUM79011.1, CUM82275.1, CUM86575.1, CUM86590.1, CUM86606.1, CUM86618.1, CUM87289.1, CUM87361.1, CUM90070.1, CUM90081.1, mecB, CUN04643.1, CUN06295.1, CUN14708.1, CUN19870.1
Mixed, incl. Molecular adaptor activity, and Cell division site: CUM79011.1, CUM82275.1, CUM87289.1, CUM87361.1, CUM90070.1, CUM90081.1, mecB, CUN06295.1, CUN14708.1, CUN19870.1
Mixed, incl. Cell division site, and Tetratricopeptide repeats: CUM87289.1, CUM87361.1, CUM90070.1, CUM90081.1, CUN14708.1
Mixed, incl. Peptidyl-prolyl cis-trans isomerase, PpiC-type, and Starch and sucrose metabolism: CUM87459.1, CUM91251.1, CUM91265.1, CUN02821.1, CUN08087.1
Mixed, incl. Peptidase U32, and Cell cycle protein: CUM76741.1, yhbU_1, ftsW_1, pbpA_1, CUM76788.1, CUM76800.1, CUM76813.1, CUM76824.1
Mixed, incl. Pilus assembly, and Suppression of apoptosis: CUM98435.1, CUM98450.1, ptlH, CUM98485.1, CUM98499.1, CUM98512.1, CUM98526.1, CUM98538.1, CUM98552.1, CUM98564.1
Mixed, incl. Suppression of apoptosis, and Type II secretion system (T2SS), protein F: ptlH, CUM98485.1, CUM98499.1, CUM98526.1, CUM98538.1
Bacterial nucleoid, and Lysin motif: CUN19509.1, recR, CUN19554.1, CUN19561.1, CUN19572.1
Large ribosomal subunit, and Nucleotide-binding alpha-beta plait domain superfamily: rplM, rplO, rplP, rplV, rplB, rplW
Mixed, incl. Transporter-associated domain, and Cytolysis: yqfA, CUN04612.1, CUN07290.1, CUN07319.1, CUN07380.1
Mixed, incl. Trp repressor/replication initiator, and Type II CAAX prenyl endopeptidase Rce1-like: sleB, CUM88798.1, CUM95394.1, CUN04582.1, CUN04595.1, codY
Mixed, incl. Response to pH, and Manganese ion transport: CUM70393.1, CUM70403.1, ydgH, dhaS_1, CUM70439.1, CUM70445.1
Mixed, incl. RNA-binding S4 domain, and Alanine racemase, N-terminal: CUM77423.1, xerS, ttcA_1, dtd, CUM77473.1, rluD_2, lspA, CUM77511.1, sepF, CUM77532.1, CUM77547.1, CUM77556.1, swrC
Mixed, incl. Thylakoid, and Alanine racemase, N-terminal: rluD_2, lspA, CUM77511.1, sepF, CUM77532.1
Mixed, incl. Regulation of cell shape, and Cell cycle: CUM73759.1, CUM73772.1, CUM73863.1, mgsA, ftsW_2, CUM77613.1, minD_1, pbpA_2, CUM77649.1, CUM77659.1, mreB_1, CUM77681.1, CUM77691.1, miaA, mutL, mutS_1, CUM77738.1, CUM77748.1, CUM77761.1, ytgP, yerB, ybeY, ybeZ, CUM77848.1, CUM77862.1, CUM77875.1, rlmH, alr, ftsZ, ftsW_3, murD, penA_1, penA_2, rsmH_1, mraZ, lgt, CUM87418.1, CUM87434.1, secA_1, murE, murB, murF, ddl, CUM94615.1, minC, minD_2, minE, murG, era, ftsA, mraY, mreB_2, murAB, murC, cca
Mixed, incl. Cell cycle, and Regulation of cell shape: mgsA, ftsW_2, CUM77613.1, minD_1, pbpA_2, CUM77649.1, CUM77659.1, mreB_1, CUM77681.1, CUM77691.1, miaA, mutL, mutS_1, CUM77738.1, CUM77748.1, CUM77761.1, ytgP, yerB, ybeY, ybeZ, CUM77848.1, CUM77862.1, CUM77875.1, rlmH, minC, minD_2, minE, era, cca
Mostly uncharacterized, incl. K Homology domain, and Mismatched DNA binding: ftsW_2, CUM77613.1, pbpA_2, CUM77649.1, CUM77659.1, mreB_1, CUM77681.1, CUM77691.1, miaA, mutL, mutS_1, CUM77738.1, CUM77748.1, CUM77761.1, ytgP, yerB, ybeY, ybeZ, CUM77848.1, CUM77862.1, CUM77875.1, rlmH, era
Mixed, incl. Mismatched DNA binding, and Regulation of cell shape: ftsW_2, pbpA_2, CUM77649.1, CUM77659.1, mreB_1, CUM77681.1, CUM77691.1, miaA, mutL, mutS_1, CUM77738.1, CUM77748.1
Mismatched DNA binding, and RadC-like JAB domain: CUM77681.1, CUM77691.1, miaA, mutL, mutS_1
Mixed, incl. Cell shape determining protein MreB, and Cell cycle protein: ftsW_2, pbpA_2, CUM77649.1, CUM77659.1, mreB_1
Mixed, incl. K Homology domain, and YabP family: CUM77761.1, ytgP, yerB, ybeY, ybeZ, CUM77848.1, CUM77862.1, CUM77875.1, rlmH, era
Mixed, incl. YabP family, and Polysaccharide biosynthesis protein: CUM77761.1, ytgP, yerB, CUM77848.1, CUM77862.1
Mixed, incl. Peptidoglycan synthesis, and Cell division site: alr, ftsZ, ftsW_3, murD, penA_1, penA_2, rsmH_1, mraZ, lgt, CUM87418.1, CUM87434.1, secA_1, murE, murB, murF, ddl, CUM94615.1, murG, ftsA, mraY, mreB_2, murAB, murC
Peptidoglycan synthesis, and Penicillin-binding Protein dimerisation domain: alr, ftsW_3, murD, penA_1, penA_2, rsmH_1, mraZ, murE, murB, murF, ddl, CUM94615.1, murG, mraY, murAB, murC
Peptidoglycan synthesis: murD, murE, murB, murG, mraY, murAB, murC
Penicillin-binding Protein dimerisation domain, and MraW methylase family: ftsW_3, penA_1, penA_2, rsmH_1, mraZ
